EMBL GEMs Mycobacterium chubuense NBB4: Butanoate metabolism
Organism: Mycobacterium chubuense NBB4
4 reactions and 3 genes.
The model file names no subsystems; reactions are grouped by the subsystem or pathway that their identifiers have in BiGG, VMH, KEGG or MetaCyc, so a group may be only a fragment of its pathway.

1. R R  butanediol dehydrogenase, EC 1.1.1.4
   Nicotinamide adenine dinucleotide + R R 2 3 Butanediol ⇌ H+ + Nicotinamide adenine dinucleotide - reduced + R Acetoin  (cytosol)
   Genes: WP_014813876.1

2. Acetoin dehydrogenase, EC 1.1.1.303
   Nicotinamide adenine dinucleotide + R Acetoin → H+ + Nicotinamide adenine dinucleotide - reduced + Diacetyl  (cytosol)
   Genes: WP_014813877.1

3. Acetoin dehydrogenase
   Nicotinamide adenine dinucleotide phosphate + R Acetoin → H+ + Nicotinamide adenine dinucleotide phosphate - reduced + Diacetyl  (cytosol)
   Genes: WP_014813877.1

4. HCO3 equilibration reaction, EC 4.2.1.1
   CO2 + H2O ⇌ H+ + Bicarbonate  (cytosol)
   Genes: WP_014817867.1 (can also be spontaneous)

Genes: WP_014813877.1, WP_014813876.1, WP_014817867.1